A KEGG organism pathway
Organism: Nocardia nova (Prokaryotes > Bacteria > Actinomycetota > Nocardia)
Projected from a reference pathway through KEGG orthologs, so not all of it need apply to this organism.

Reaction sequence 1
(1) L-Glutamate => N-Acetyl-L-glutamate. Acetyl-CoA + L-Glutamate <=> CoA + N-Acetyl-L-glutamate (R00259, EC 2.3.1.1). Catalysed by amino-acid N-acetyltransferase: argA (NONO_c54170); glutamate N-acetyltransferase / amino-acid N-acetyltransferase: argJ (NONO_c25400); N-acetylglutamate synthase: NONO_c71700.
(2) N-Acetyl-L-glutamate => N-Acetyl-L-glutamate 5-phosphate. ATP + N-Acetyl-L-glutamate <=> ADP + N-Acetyl-L-glutamate 5-phosphate (R02649, EC 2.7.2.8). Catalysed by acetylglutamate kinase: argB (NONO_c25410).
(3) N-Acetyl-L-glutamate 5-phosphate => N-Acetyl-L-glutamate 5-semialdehyde. N-Acetyl-L-glutamate 5-semialdehyde + Orthophosphate + NADP+ <=> N-Acetyl-L-glutamate 5-phosphate + NADPH + H+ (R03443, EC 1.2.1.38). Catalysed by N-acetyl-gamma-glutamyl-phosphate reductase: argC (NONO_c25390).
(4) N-Acetyl-L-glutamate 5-semialdehyde => N-Acetylornithine. N-Acetylornithine + 2-Oxoglutarate <=> N-Acetyl-L-glutamate 5-semialdehyde + L-Glutamate (R02283, EC 2.6.1.11). Catalysed by acetylornithine/N-succinyldiaminopimelate aminotransferase: argD (NONO_c25420).
(5) N-Acetylornithine <=> L-Ornithine. N-Acetylornithine + L-Glutamate <=> L-Ornithine + N-Acetyl-L-glutamate (R02282, EC 2.3.1.35). Catalysed by glutamate N-acetyltransferase / amino-acid N-acetyltransferase: argJ.

Reaction sequence 2
(1) Carbamoyl phosphate + L-Ornithine => L-Citrulline. Carbamoyl phosphate + L-Ornithine <=> Orthophosphate + L-Citrulline (R01398, EC 2.1.3.3). Catalysed by ornithine carbamoyltransferase: arcB (NONO_c25430).
(2) L-Citrulline + L-Aspartate => N-(L-Arginino)succinate. ATP + L-Citrulline + L-Aspartate <=> AMP + Diphosphate + N-(L-Arginino)succinate (R01954, EC 6.3.4.5). Catalysed by argininosuccinate synthase: argG (NONO_c25520).
(3) N-(L-Arginino)succinate => L-Arginine + Fumarate. N-(L-Arginino)succinate <=> Fumarate + L-Arginine (R01086, EC 4.3.2.1). Catalysed by argininosuccinate lyase: argH (NONO_c25540).

Reaction sequence 3 (genes listed for only part of it)
(1) Ammonia => L-Glutamine. ATP + L-Glutamate + Ammonia <=> ADP + Orthophosphate + L-Glutamine (R00253, EC 6.3.1.2). Catalysed by glutamine synthetase: NONO_c18270, glnA1 (NONO_c21660), glnA2 (NONO_c21850), NONO_c30310, glnA3 (NONO_c49660).
(2) L-Glutamine => Carbamoyl phosphate. 2 ATP + L-Glutamine + HCO3- + H2O <=> 2 ADP + Orthophosphate + L-Glutamate + Carbamoyl phosphate (R00575, EC 6.3.5.5). Catalysed by carbamoyl-phosphate synthase large subunit: carB (NONO_c45190); carbamoyl-phosphate synthase small subunit: carA (NONO_c45200).
(3) Carbamoyl phosphate => L-Citrulline. Reaction R01398 (arcB), as in step 1 of reaction sequence 2.
(4) L-Citrulline => N-(L-Arginino)succinate. Reaction R01954 (argG), as in step 2 of reaction sequence 2.
(5) N-(L-Arginino)succinate => L-Arginine. Reaction R01086 (argH), as in step 3 of reaction sequence 2.
(6) L-Arginine => CO2 + Ammonia. Reaction R13308. No gene is listed for this step.

Further reactions
- L-Glutamate <=> Ammonia. L-Glutamate + NAD+ + H2O <=> 2-Oxoglutarate + Ammonia + NADH + H+ (R00243, EC 1.4.1.2, 1.4.1.3). Catalysed by glutamate dehydrogenase (NAD(P)+): NONO_c43600; glutamate dehydrogenase: gdh1 (NONO_c16250), NONO_c61290.
- L-Glutamate <=> Ammonia. L-Glutamate + NADP+ + H2O <=> 2-Oxoglutarate + Ammonia + NADPH + H+ (R00248, EC 1.4.1.3, 1.4.1.4). Catalysed by glutamate dehydrogenase (NAD(P)+): NONO_c43600; glutamate dehydrogenase (NADP+): gdh2 (NONO_c74810).
- L-Arginine <=> L-Citrulline. L-Arginine + H2O <=> L-Citrulline + Ammonia (R00552, EC 3.5.3.6). Catalysed by arginine deiminase: arcA1 (NONO_c46640), arcA2 (NONO_c66690).
- L-Glutamine => Ammonia. L-Glutamine + H2O <=> L-Glutamate + Ammonia (R00256, EC 3.5.1.2, 6.3.5.5). Catalysed by carbamoyl-phosphate synthase large subunit: carB; carbamoyl-phosphate synthase small subunit: carA; phosphoribosylformylglycinamidine synthase subunit PurQ / glutaminase: purQ (NONO_c05920).
- Urea <=> Urea-1-carboxylate. ATP + Urea + HCO3- <=> ADP + Orthophosphate + Urea-1-carboxylate (R00774, EC 6.3.4.6). Catalysed by urea/guanidine carboxylase: NONO_c11910.
- Urea-1-carboxylate => CO2. Urea-1-carboxylate + H2O <=> 2 CO2 + 2 Ammonia (R00005, EC 3.5.1.54). Catalysed by allophanate hydrolase: NONO_c11900.
- Urea => Ammonia + HCO3-. Urea + 2 H2O <=> HCO3- + 2 Ammonia (R13420, EC 3.5.1.5). Catalysed by urease subunit alpha: ureC (NONO_c32450); urease subunit beta: ureB (NONO_c32440); urease subunit gamma: ureA (NONO_c32430).
- 2-Oxoglutarate => L-Glutamate. L-Alanine + 2-Oxoglutarate <=> Pyruvate + L-Glutamate (R00258, EC 2.6.1.2). Catalysed by alanine-synthesizing transaminase: NONO_c72950.

Compounds on the reference map, across all species
CO2; Ammonia; L-Glutamate; 2-Oxoglutarate; L-Aspartate; L-Arginine; L-Glutamine; L-Ornithine; Urea; Fumarate; Carbamoyl phosphate; HCO3-; L-Citrulline; N-Acetylornithine; N-Acetyl-L-glutamate; Urea-1-carboxylate; N-Acetyl-L-glutamate 5-semialdehyde; N-(L-Arginino)succinate; N-Acetyl-L-glutamate 5-phosphate; N-Acetyl-L-citrulline; LysW-L-glutamate; LysW-L-glutamyl 5-phosphate; LysW-L-glutamate 5-semialdehyde; LysW-L-ornithine

Name of this pathway: Arginine biosynthesis - Nocardia nova
KEGG pathway nno00220
Class: Metabolism > Amino acid metabolism

Modules complete in this genome
- Ornithine biosynthesis, glutamate => ornithine (M00028)
- Arginine biosynthesis, ornithine => arginine (M00844)

Related pathways
- Citrate cycle (TCA cycle); Pyrimidine metabolism; Alanine, aspartate and glutamate metabolism; Arginine and proline metabolism; D-Amino acid metabolism; Nitrogen metabolism
